Carbohydrate-active enzymes of one genome, by CAZy family (locus or protein name [GenBank protein]).
Glycoside Hydrolases (GH) in 25 proteins; GlycosylTransferases (GT) in 32 proteins; Carbohydrate Esterases (CE) in 1 proteins; Carbohydrate-Binding Modules (CBM) in 6 proteins

GH1
  AAA453_00445 [XAJ23282.1]
  AAA453_04530 [XTJ88992.1]
GH2
  AAA453_01740 [XAJ23493.2]
  AAA453_04140 (UidA) (fragment) [XTJ88969.1]
GH3
  AAA453_04150 (fragment) [XAJ23866.1]
  AAA453_04145 (fragment) [XAJ23865.1]
  AAA453_04155 (fragment) [XAJ23867.1]
  AAA453_14900 [XTJ88970.1]
GH4
  AAA453_14630 [XTJ89170.1]
GH13
  AAA453_08585 [XAJ22398.2]
  AAA453_00065 (TreC) [XTJ88807.1]
GH25
  AAA453_00505 [XTJ88826.1]
GH32
  AAA453_06335 [XAJ24151.1]
GH73
  AAA453_11605 (fragment) [XAJ22827.1]
  AAA453_05115 [XAJ23997.2]
  AAA453_14760 [XTJ89160.1]
  AAA453_15015 [XTJ88646.1]
  AAA453_07270 [XTJ88400.1]
GH120
  AAA453_01190 [XAJ23407.2]
GH170
  AAA453_05075 [XTJ89024.1]
GHnc
  AAA453_09535 [XAJ22527.1]
  AAA453_02170 [XTJ88876.1]
  AAA453_04450 [XAJ23906.2]
  AAA453_06070 [XTJ89084.1]
  AAA453_02180 [XTJ88877.1]
GT1
  AAA453_01330 [XAJ23426.2]
GT2
  AAA453_12995 [XAJ23016.2]
  AAA453_01590 [XAJ23466.1]
  AAA453_01410 (fragment) [XAJ23435.1]
  AAA453_14090 [XAJ23164.2]
  AAA453_01970 [XAJ23536.1]
  AAA453_03935 [XAJ23839.1]
  AAA453_07175 (fragment) [XAJ24241.2]
  AAA453_10695 [XAJ22695.2]
  AAA453_13315 [XAJ23058.1]
  AAA453_01415 (fragment) [XAJ23436.2]
  AAA453_07170 (fragment) [XAJ24240.1]
  AAA453_02830 [XTJ88906.1]
  AAA453_14830 [XTJ88863.1]
GT4
  AAA453_14035 [XAJ23154.2]
  AAA453_13995 (GtfA) [XAJ23147.2]
  AAA453_14040 [XAJ23155.1]
  AAA453_08795 (BshA) [XAJ22422.2]
  AAA453_01695 (GtfA) [XAJ23484.1]
  AAA453_04795 [XTJ89009.1]
  AAA453_03025 [XTJ88920.1]
GT8
  AAA453_13990 (GtfB) [XAJ23146.2]
  AAA453_01700 (GtfB) [XAJ23485.2]
GT26
  AAA453_13335 (TarA) [XAJ23060.1]
GT28
  AAA453_08970 [XAJ22442.2]
  AAA453_11770 [XAJ22851.1]
GT51
  AAA453_06715 (SgtB) [XTJ89120.1]
  AAA453_08835 [XTJ88507.1]
  AAA453_07490 [XTJ88409.1]
GT119
  AAA453_06125 [XAJ24126.2]
  AAA453_11280 [XAJ22786.2]
  AAA453_00745 [XAJ23333.2]
CE9
  AAA453_13010 (NagA) [XTJ88724.1]
CBM50
  AAA453_08695 [XAJ22413.1]
  AAA453_14945 (EbpS) [XTJ88490.1]
CBM50+CBM50
  AAA453_12740 [XAJ22979.2]
  AAA453_13210 [XAJ23044.2]
CBM50+CBM50+CBM50
  AAA453_00475 [XAJ23287.1]
  AAA453_00120 [XTJ88811.1]

The entry described above is Staphylococcus parequorum Mo2-6.